TRNA-queuosine biosynthesis in Desulfotomaculum nigrificans CO-1-SRB

Class: tRNA modification. Proteins placed by automatic annotation (unreviewed entries).

Member: tRNA-guanosine(34) preQ1 transglycosylase (EC 2.4.2.29). Genes: tgt (Desca_1245, F6B450)
  7-aminomethyl-7-carbaguanine + guanosine(34) in tRNA = 7-aminomethyl-7-carbaguanosine(34) in tRNA + guanine [RHEA:24104]
Member: S-adenosylmethionine:tRNA ribosyltransferase-isomerase (EC 2.4.99.17). Genes: queA (Desca_1244, F6B449)
  7-aminomethyl-7-carbaguanosine(34) in tRNA + S-adenosyl-L-methionine = epoxyqueuosine(34) in tRNA + adenine + L-methionine + 2 H(+) [RHEA:32155]
Member: epoxyqueuosine reductase (EC 1.17.99.6). Genes: queH (Desca_1241, F6B446)
  epoxyqueuosine(34) in tRNA + AH2 = queuosine(34) in tRNA + A + H2O [RHEA:32159]
